EMBL GEMs Arabia massiliensis Marseille P3078: Transport, Outer Membrane Porin
Organism: Arabia massiliensis Marseille P3078
26 reactions.
The model file names no subsystems; reactions are grouped by the subsystem or pathway that their identifiers have in BiGG, VMH, KEGG or MetaCyc, so a group may be only a fragment of its pathway.

1. LalaDgluMdap (tripeptide) transport via diffusion (extracellular to periplasm)
   L-alanine-D-glutamate-meso-2,6-diaminoheptanedioate [extracellular space] <-> L-alanine-D-glutamate-meso-2,6-diaminoheptanedioate [periplasm]

2. LalaDgluMdapDala (pentapeptide) transport via diffusion (extracellular to periplasm)
   L-alanine-D-glutamate-meso-2,6-diaminoheptanedioate-D-alanine [extracellular space] <-> L-alanine-D-glutamate-meso-2,6-diaminoheptanedioate-D-alanine [periplasm]

3. Adenine transport via diffusion (extracellular to periplasm)
   Adenine [extracellular space] <-> Adenine [periplasm]

4. GlcNAc-anhMurNAc transport via diffusion (extracellular to periplasm)
   N-Acetyl-D-glucosamine(anhydrous)N-Acetylmuramic acid [extracellular space] <-> N-Acetyl-D-glucosamine(anhydrous)N-Acetylmuramic acid [periplasm]

5. L-aspartate transport via diffusion (extracellular to periplasm)
   L-Aspartate [extracellular space] <-> L-Aspartate [periplasm]

6. Calcium (Ca+2) transport via diffusion (extracellular to periplasm), EC 3.6.3.8
   Calcium [extracellular space] <-> Calcium [periplasm]

7. Cadmium (Cd+2) transport via diffusion (extracellular to periplasm)
   Cadmium [extracellular space] <-> Cadmium [periplasm]

8. L-Cysteinylglycine transport via diffusion (extracellular to periplasm)
   Cys-Gly [extracellular space] <-> Cys-Gly [periplasm]

9. Chloride (Cl-1) transport via diffusion (extracellular to periplasm)
   Chloride [extracellular space] <-> Chloride [periplasm]

10. Cobalt (Co+2) transport via diffusion (extracellular to periplasm)
   Co2+ [extracellular space] <-> Co2+ [periplasm]

11. L-carnitine transport via diffusion (extracellular to periplasm)
   L-Carnitine [extracellular space] <-> L-Carnitine [periplasm]

12. Copper (Cu+2) transport via diffusion (extracellular to periplasm)
   Cu2+ [extracellular space] <-> Cu2+ [periplasm]

13. D-Alanine transport via diffusion (extracellular to periplasm)
   D-Alanine [extracellular space] <-> D-Alanine [periplasm]

14. Decanoate transport via diffusion (extracellular to periplasm)
   Decanoate (n-C10:0) [extracellular space] <-> Decanoate (n-C10:0) [periplasm]

15. Glycerophoglycerol transport via diffusion (extracellular to periplasm)
   Glycerophosphoglycerol [extracellular space] <-> Glycerophosphoglycerol [periplasm]

16. H2O transport via diffusion (extracellular to periplasm)
   H2O [extracellular space] <-> H2O [periplasm]
   Genes: none (spontaneous)

17. H2s transport via diffusion (extracellular to periplasm)
   Hydrogen sulfide [extracellular space] <-> Hydrogen sulfide [periplasm]

18. Hexanoate transport via diffusion (extracellular to periplasm)
   Hexanoate (n-C6:0) [extracellular space] <-> Hexanoate (n-C6:0) [periplasm]

19. Methanol transport via diffusion (extracellular to periplasm)
   Methanol [extracellular space] <-> Methanol [periplasm]

20. Ammonia transport via diffusion (extracellular to periplasm)
   Ammonium [extracellular space] <-> Ammonium [periplasm]
   Genes: none (spontaneous)

21. Nitrite transport via diffusion (extracellular to periplasm)
   Nitrite [extracellular space] <-> Nitrite [periplasm]

22. Octanoate transport via diffusion (extracellular to periplasm)
   Octanoate (n-C8:0) [extracellular space] <-> Octanoate (n-C8:0) [periplasm]

23. Ornithine transport via diffusion (extracellular to periplasm)
   Ornithine [extracellular space] <-> Ornithine [periplasm]

24. Propionate transport via diffusion
   Propionate (n-C3:0) [extracellular space] <-> Propionate (n-C3:0) [periplasm]

25. Putrescine transport via diffusion (extracellular to periplasm)
   Putrescine [extracellular space] <-> Putrescine [periplasm]

26. Zinc (Zn+2) transport via diffusion (extracellular to periplasm)
   Zinc [extracellular space] <-> Zinc [periplasm]